A KEGG organism pathway
Organism: Salinirubellus salinus (Prokaryotes > Archaea > Methanobacteriota > Salinirubellus)
The steps and any description are KEGG's general ones. This genome's genes are matched to them by orthology.

Reaction sequence 1 (genes listed for only part of it):
Step 1: Palmitoyl-CoA => trans-Hexadec-2-enoyl-CoA. Palmitoyl-CoA + FAD <=> trans-Hexadec-2-enoyl-CoA + FADH2 (R01279, EC 1.3.8.7). Catalysed by acyl-CoA dehydrogenase: N0B31_05130, N0B31_06705, N0B31_15310, N0B31_16105, N0B31_19505, N0B31_20430, N0B31_20660.
Step 2: trans-Hexadec-2-enoyl-CoA <=> (S)-3-Hydroxyhexadecanoyl-CoA. Reaction R04738. No gene is listed for this step.
Step 3: (S)-3-Hydroxyhexadecanoyl-CoA <=> 3-Oxopalmitoyl-CoA. Reaction R04737. No gene is listed for this step.
Step 4: 3-Oxopalmitoyl-CoA <=> Tetradecanoyl-CoA + Acetyl-CoA. Tetradecanoyl-CoA + Acetyl-CoA <=> CoA + 3-Oxopalmitoyl-CoA (R03991, EC 2.3.1.16). Catalysed by acetyl-CoA acyltransferase: N0B31_06590, N0B31_07685.
Step 5: Tetradecanoyl-CoA => trans-Tetradec-2-enoyl-CoA. Tetradecanoyl-CoA + FAD <=> trans-Tetradec-2-enoyl-CoA + FADH2 (R03990, EC 1.3.8.7). Catalysed by acyl-CoA dehydrogenase: N0B31_05130, N0B31_06705, N0B31_15310, N0B31_16105, N0B31_19505, N0B31_20430, N0B31_20660.
Step 6: trans-Tetradec-2-enoyl-CoA <=> (S)-3-Hydroxytetradecanoyl-CoA. Reaction R04740. No gene is listed for this step.
Step 7: (S)-3-Hydroxytetradecanoyl-CoA <=> 3-Oxotetradecanoyl-CoA. Reaction R04739. No gene is listed for this step.
Step 8: 3-Oxotetradecanoyl-CoA <=> Lauroyl-CoA + Acetyl-CoA. Lauroyl-CoA + Acetyl-CoA <=> CoA + 3-Oxotetradecanoyl-CoA (R03858, EC 2.3.1.16). Catalysed by acetyl-CoA acyltransferase: N0B31_06590, N0B31_07685.
Step 9: Lauroyl-CoA => 2-trans-Dodecenoyl-CoA. Lauroyl-CoA + FAD <=> 2-trans-Dodecenoyl-CoA + FADH2 (R03857, EC 1.3.8.7). Catalysed by acyl-CoA dehydrogenase: N0B31_05130, N0B31_06705, N0B31_15310, N0B31_16105, N0B31_19505, N0B31_20430, N0B31_20660.
Step 10: 2-trans-Dodecenoyl-CoA <=> (S)-3-Hydroxydodecanoyl-CoA. Reaction R04170. No gene is listed for this step.
Step 11: (S)-3-Hydroxydodecanoyl-CoA <=> 3-Oxododecanoyl-CoA. Reaction R04741. No gene is listed for this step.
Step 12: 3-Oxododecanoyl-CoA <=> Decanoyl-CoA + Acetyl-CoA. Decanoyl-CoA + Acetyl-CoA <=> CoA + 3-Oxododecanoyl-CoA (R04742, EC 2.3.1.16). Catalysed by acetyl-CoA acyltransferase: N0B31_06590, N0B31_07685.
Step 13: Decanoyl-CoA => trans-Dec-2-enoyl-CoA. Decanoyl-CoA + FAD <=> trans-Dec-2-enoyl-CoA + FADH2 (R04754, EC 1.3.8.7). Catalysed by acyl-CoA dehydrogenase: N0B31_05130, N0B31_06705, N0B31_15310, N0B31_16105, N0B31_19505, N0B31_20430, N0B31_20660.
Step 14: trans-Dec-2-enoyl-CoA <=> (S)-Hydroxydecanoyl-CoA. Reaction R04744. No gene is listed for this step.
Step 15: (S)-Hydroxydecanoyl-CoA <=> 3-Oxodecanoyl-CoA. Reaction R04743. No gene is listed for this step.
Step 16: 3-Oxodecanoyl-CoA <=> Octanoyl-CoA + Acetyl-CoA. Octanoyl-CoA + Acetyl-CoA <=> CoA + 3-Oxodecanoyl-CoA (R03778, EC 2.3.1.16). Catalysed by acetyl-CoA acyltransferase: N0B31_06590, N0B31_07685.
Step 17: Octanoyl-CoA => trans-Oct-2-enoyl-CoA. Octanoyl-CoA + FAD <=> trans-Oct-2-enoyl-CoA + FADH2 (R03777, EC 1.3.8.7). Catalysed by acyl-CoA dehydrogenase: N0B31_05130, N0B31_06705, N0B31_15310, N0B31_16105, N0B31_19505, N0B31_20430, N0B31_20660.
Step 18: trans-Oct-2-enoyl-CoA <=> (S)-3-Hydroxyoctanoyl-CoA. Reaction R04746. No gene is listed for this step.
Step 19: (S)-3-Hydroxyoctanoyl-CoA <=> 3-Oxooctanoyl-CoA. Reaction R04745. No gene is listed for this step.
Step 20: 3-Oxooctanoyl-CoA <=> Hexanoyl-CoA + Acetyl-CoA. Hexanoyl-CoA + Acetyl-CoA <=> CoA + 3-Oxooctanoyl-CoA (R04747, EC 2.3.1.16). Catalysed by acetyl-CoA acyltransferase: N0B31_06590, N0B31_07685.
Step 21: Hexanoyl-CoA => trans-Hex-2-enoyl-CoA. Hexanoyl-CoA + FAD <=> trans-Hex-2-enoyl-CoA + FADH2 (R04751, EC 1.3.8.7). Catalysed by acyl-CoA dehydrogenase: N0B31_05130, N0B31_06705, N0B31_15310, N0B31_16105, N0B31_19505, N0B31_20430, N0B31_20660.
Step 22: trans-Hex-2-enoyl-CoA <=> (S)-Hydroxyhexanoyl-CoA. Reaction R04749. No gene is listed for this step.
Step 23: (S)-Hydroxyhexanoyl-CoA <=> 3-Oxohexanoyl-CoA. Reaction R04748. No gene is listed for this step.
Step 24: 3-Oxohexanoyl-CoA <=> Butanoyl-CoA + Acetyl-CoA. Acetyl-CoA + Butanoyl-CoA <=> CoA + 3-Oxohexanoyl-CoA (R01177, EC 2.3.1.16, 2.3.1.9). Catalysed by acetyl-CoA C-acetyltransferase: N0B31_00985, N0B31_01015, N0B31_05295, N0B31_07740, N0B31_14370, N0B31_14775, N0B31_19365, N0B31_20425; acetyl-CoA acyltransferase: N0B31_06590, N0B31_07685.
Step 25: Butanoyl-CoA => Crotonoyl-CoA. Butanoyl-CoA + FAD <=> FADH2 + Crotonoyl-CoA (R01175, EC 1.3.8.7). Catalysed by acyl-CoA dehydrogenase: N0B31_05130, N0B31_06705, N0B31_15310, N0B31_16105, N0B31_19505, N0B31_20430, N0B31_20660.
Step 26: Crotonoyl-CoA <=> (S)-3-Hydroxybutanoyl-CoA. Reaction R03026. No gene is listed for this step.
Step 27: (S)-3-Hydroxybutanoyl-CoA <=> Acetoacetyl-CoA. Reaction R01975. No gene is listed for this step.
Step 28: Acetoacetyl-CoA <=> Acetyl-CoA. 2 Acetyl-CoA <=> CoA + Acetoacetyl-CoA (R00238, EC 2.3.1.16, 2.3.1.9). Catalysed by acetyl-CoA C-acetyltransferase: N0B31_00985, N0B31_01015, N0B31_05295, N0B31_07740, N0B31_14370, N0B31_14775, N0B31_19365, N0B31_20425; acetyl-CoA acyltransferase: N0B31_06590, N0B31_07685.

Further reactions:
- Hexadecanoic acid <=> Palmitoyl-CoA. ATP + Hexadecanoic acid + CoA <=> AMP + Palmitoyl-CoA + Diphosphate (R01280, EC 6.2.1.3). Catalysed by long-chain-fatty-acid---CoA ligase: N0B31_00810, N0B31_04590, N0B31_08210, N0B31_13780, N0B31_20655.
- Glutaryl-CoA => Crotonoyl-CoA. Glutaryl-CoA + FAD <=> FADH2 + Crotonoyl-CoA + CO2 (R02487, EC 1.3.8.6). Catalysed by glutaryl-CoA dehydrogenase: N0B31_13785.
- Primary alcohol <=> Aldehyde. Primary alcohol + NAD+ <=> Aldehyde + NADH + H+ (R00623, EC 1.1.1.1). Catalysed by alcohol dehydrogenase: N0B31_11850, N0B31_12000, N0B31_19525.
- Aldehyde <=> Fatty acid. Aldehyde + NAD+ + H2O <=> Fatty acid + NADH + H+ (R00631, EC 1.2.1.3). Catalysed by aldehyde dehydrogenase (NAD+): N0B31_10970, N0B31_11960.

This pathway is Fatty acid degradation - Salinirubellus salinus.
KEGG pathway ssai00071
Class: Metabolism > Lipid metabolism

Modules complete in this genome:
- beta-Oxidation, acyl-CoA synthesis (M00086)
